MapMan bin: Amino acid metabolism > biosynthesis > glutamate family > histidine > imidazoleglycerol-phosphate synthase
Species: Brassica napus
Database: MapMan bin assignment (PLAZA 5.0)
Identifier: 4.1.1.2.5
Parent bin: Amino acid metabolism > biosynthesis > glutamate family > histidine

Genes assigned to this bin (4):
A01p18110, A04p12110, C01p23080, C04p45770
